Organism: Oryza sativa ssp. indica
Source: MapMan bin assignment (PLAZA 5.0)

Genes assigned to this bin (1):
- OsR498G0611698000.01

MapMan bin: Cell cycle organisation > mitosis and meiosis > meiotic recombination > meiotic crossover > class II interference-insensitive crossover pathway > MUS81-independent pathway > endonuclease (FAN1)
Identifier: 13.3.5.5.2.2.1
Parent bin: Cell cycle organisation > mitosis and meiosis > meiotic recombination > meiotic crossover > class II interference-insensitive crossover pathway > MUS81-independent pathway
